EMBL GEMs Mycobacterium mageritense DSM 44476 CIP 104973: Threonine and Lysine Metabolism
Organism: Mycobacterium mageritense DSM 44476 CIP 104973
14 reactions and 22 genes.
The model file names no subsystems; reactions are grouped by the subsystem or pathway that their identifiers have in BiGG, VMH, KEGG or MetaCyc, so a group may be only a fragment of its pathway.

reaction | equation | compartment | EC | gene rule | PMID
Aspartate kinase | L-Aspartate + ATP <-> 4-Phospho-L-aspartate + ADP | cytosol | 2.7.2.4 | WP_036431670.1 | -
Aspartate-semialdehyde dehydrogenase | L-Aspartate 4-semialdehyde + NADP+ + Phosphate <-> 4-Phospho-L-aspartate + H+ + NADPH | cytosol | 1.2.1.11 | WP_036431672.1 | -
L-allo-threonine dehydrogenase | L-Allo-threonine + NADP+ <-> L-2-Amino-3-oxobutanoate + H+ + NADPH | cytosol | 1.1.1.381 | WP_036429614.1 | -
Homoserine dehydrogenase (NADPH) | L-Homoserine + NADP+ <-> L-Aspartate 4-semialdehyde + H+ + NADPH | cytosol | 1.1.1.3 | WP_036440994.1 | -
Dihydrodipicolinate synthase | L-Aspartate 4-semialdehyde + Pyruvate -> 2,3-Dihydrodipicolinate + H+ + 2 H2O | cytosol | - | WP_036428294.1 or WP_036437070.1 | -
Dihydrodipicolinate reductase (NADPH) | 2,3-Dihydrodipicolinate + H+ + NADPH -> NADP+ + 2,3,4,5-Tetrahydrodipicolinate | cytosol | 1.3.1.26 | WP_036433211.1 or WP_036437026.1 | -
Tetrahydrodipicolinate succinylase | H2O + Succinyl-CoA + 2,3,4,5-Tetrahydrodipicolinate -> CoA + N-Succinyl-2-L-amino-6-oxoheptanedioate | cytosol | 2.3.1.117 | WP_036437610.1 | -
Succinyldiaminopimelate transaminase | 2-Oxoglutarate + N-Succinyl-LL-2,6-diaminoheptanedioate <-> L-Glutamate + N-Succinyl-2-L-amino-6-oxoheptanedioate | cytosol | 2.6.1.17 | WP_036433619.1 or WP_036437661.1 | -
Homoserine kinase | ATP + L-Homoserine -> ADP + H+ + O-Phospho-L-homoserine | cytosol | 2.7.1.39 | WP_036440989.1 | -
Threonine synthase | H2O + O-Phospho-L-homoserine -> Phosphate + L-Threonine | cytosol | 4.2.3.1 | WP_036440991.1 | -
Succinyl-diaminopimelate desuccinylase | H2O + N-Succinyl-LL-2,6-diaminoheptanedioate -> LL-2,6-Diaminoheptanedioate + Succinate | cytosol | 3.5.1.18 | WP_036432650.1 or WP_036437608.1 or WP_051579048.1 | -
Diaminopimelate epimerase | LL-2,6-Diaminoheptanedioate <-> Meso-2,6-Diaminoheptanedioate | cytosol | 5.1.1.7 | WP_036437128.1 | -
Diaminopimelate decarboxylase | Meso-2,6-Diaminoheptanedioate + H+ -> CO2 + L-Lysine | cytosol | 4.1.1.20 | WP_036439779.1 or WP_036440997.1 or WP_051578654.1 | -
Lysine decarboxylase | H+ + L-Lysine -> 1,5-Diaminopentane + CO2 | cytosol | 4.1.1.18 | WP_036431516.1 or WP_051578642.1 | -

Genes: WP_036431672.1, WP_036431670.1, WP_036429614.1, WP_036439779.1, WP_036440997.1, WP_051578654.1, WP_036437128.1, WP_036433211.1, WP_036437026.1, WP_036428294.1, WP_036437070.1, WP_036440994.1, WP_036440989.1, WP_036431516.1, WP_051578642.1, WP_036432650.1, WP_036437608.1, WP_051579048.1, WP_036433619.1, WP_036437661.1, WP_036437610.1, WP_036440991.1